# Porphyrin metabolism - Sphingobacteriaceae bacterium GW460-11-11-14-LB5
KEGG pathway sbx00860
Organism: Sphingobacteriaceae bacterium GW460-11-11-14-LB5 (Prokaryotes > Bacteria > Bacteroidota > unclassified Sphingobacteriaceae)
The steps and any description are KEGG's general ones. This genome's genes are matched to them by orthology.
Class: Metabolism > Metabolism of cofactors and vitamins

Heme biosynthesis, plants and bacteria, glutamate => heme (module M00121, complete in this genome):
(1) L-Glutamate => L-Glutamyl-tRNA(Glu). tRNA(Glu) + L-Glutamate + ATP <=> L-Glutamyl-tRNA(Glu) + Diphosphate + AMP (R05578, EC 6.1.1.17). Catalysed by glutamyl-tRNA synthetase: CA265_21610.
(2) L-Glutamyl-tRNA(Glu) => (S)-4-Amino-5-oxopentanoate. L-Glutamyl-tRNA(Glu) + NADPH + H+ <=> (S)-4-Amino-5-oxopentanoate + tRNA(Glu) + NADP+ (R04109, EC 1.2.1.70). Catalysed by glutamyl-tRNA reductase: CA265_15965.
(3) (S)-4-Amino-5-oxopentanoate => 5-Aminolevulinate. 5-Aminolevulinate <=> (S)-4-Amino-5-oxopentanoate (R02272, EC 5.4.3.8). Catalysed by glutamate-1-semialdehyde 2,1-aminomutase: CA265_15950.
(4) 5-Aminolevulinate => Porphobilinogen. 2 5-Aminolevulinate <=> Porphobilinogen + 2 H2O (R00036, EC 4.2.1.24). Catalysed by porphobilinogen synthase: CA265_15955.
(5) Porphobilinogen => Hydroxymethylbilane. 4 Porphobilinogen + H2O <=> Hydroxymethylbilane + 4 Ammonia (R00084, EC 2.5.1.61). Catalysed by hydroxymethylbilane synthase: CA265_15960.
(6) Hydroxymethylbilane => Uroporphyrinogen III. Hydroxymethylbilane <=> Uroporphyrinogen III + H2O (R03165, EC 4.2.1.75). Catalysed by uroporphyrinogen-III synthase: CA265_18135.
(7) Uroporphyrinogen III => Coproporphyrinogen III. Uroporphyrinogen III <=> Coproporphyrinogen III + 4 CO2 (R03197, EC 4.1.1.37). Catalysed by uroporphyrinogen decarboxylase: CA265_15930.
(8) Coproporphyrinogen III => Protoporphyrinogen IX. Coproporphyrinogen III + Oxygen <=> Protoporphyrinogen IX + 2 CO2 + 2 H2O (R03220, EC 1.3.3.3). Catalysed by coproporphyrinogen III oxidase: CA265_09355. Alternatively: Coproporphyrinogen III + 2 S-Adenosyl-L-methionine <=> Protoporphyrinogen IX + 2 CO2 + 2 L-Methionine + 2 5'-Deoxyadenosine (R06895, EC 1.3.98.3). Catalysed by oxygen-independent coproporphyrinogen III oxidase: CA265_01360.
(9) Protoporphyrinogen IX => Protoporphyrin. Protoporphyrinogen IX + 3 Acceptor <=> Protoporphyrin + 3 Reduced acceptor (R12605, EC 1.3.99.-). Catalysed by protoporphyrinogen IX oxidase: CA265_15915.
(10) Protoporphyrin => Heme. Protoporphyrin + Fe2+ <=> Heme + 2 H+ (R00310, EC 4.98.1.1). Catalysed by protoporphyrin/coproporphyrin ferrochelatase: CA265_25405.

Further reactions:
- Uroporphyrinogen III => Precorrin 2. 2 S-Adenosyl-L-methionine + Uroporphyrinogen III <=> 2 S-Adenosyl-L-homocysteine + Precorrin 2 (R03194, EC 2.1.1.107). Catalysed by uroporphyrin-III C-methyltransferase: CA265_09995, CA265_04100, CA265_04135.
- Cob(II)yrinate a,c diamide => Adenosyl cobyrinate a,c diamide. 2 ATP + 2 Cob(II)yrinate a,c diamide + [Reduced NADPH---hemoprotein reductase] <=> 2 Triphosphate + 2 Adenosyl cobyrinate a,c diamide + [Oxidized NADPH---hemoprotein reductase] (R12184, EC 2.5.1.17). Catalysed by cob(I)alamin adenosyltransferase: CA265_07490.
- Coproporphyrin III => Fe-coproporphyrin III. Fe-coproporphyrin III + 2 H+ <=> Coproporphyrin III + Fe2+ (R11329, EC 4.99.1.9). Catalysed by protoporphyrin/coproporphyrin ferrochelatase: CA265_25405.
- Cob(I)yrinate a,c diamide => Adenosyl cobyrinate a,c diamide. Cob(I)yrinate a,c diamide + ATP <=> Adenosyl cobyrinate a,c diamide + Triphosphate (R05220, EC 2.5.1.17). Catalysed by cob(I)alamin adenosyltransferase: CA265_07490.
- Uroporphyrinogen I => Coproporphyrinogen I. Uroporphyrinogen I <=> Coproporphyrinogen I + 4 CO2 (R04972, EC 4.1.1.37). Catalysed by uroporphyrinogen decarboxylase: CA265_15930.
- Protoporphyrin => Magnesium protoporphyrin. ATP + Protoporphyrin + Magnesium cation + H2O <=> ADP + Orthophosphate + Magnesium protoporphyrin + 2 H+ (R03877, EC 6.6.1.1). Catalysed by magnesium chelatase subunit I: CA265_18215.
- Bilirubin beta-diglucuronide => D-Urobilinogen. Bilirubin beta-diglucuronide + 2 H2O + 3 Reduced acceptor <=> D-Urobilinogen + 2 D-Glucuronate + 3 Acceptor (R04979, EC 3.2.1.31). Catalysed by beta-glucuronidase: CA265_07170.
- Heme => Heme O. Heme + H2O + trans,trans-Farnesyl diphosphate <=> Heme O + Diphosphate (R07411, EC 2.5.1.141). Catalysed by heme o synthase: CA265_17805.
- Heme O => Heme A. Heme O + H2O + 2 Acceptor <=> Heme A + 2 Reduced acceptor (R07412, EC 1.17.99.9). Catalysed by heme a synthase: CA265_17810.
- Cob(I)alamin => Cobamide coenzyme. ATP + Cob(I)alamin <=> Triphosphate + Cobamide coenzyme (R01492, EC 2.5.1.17). Catalysed by cob(I)alamin adenosyltransferase: CA265_07490.
- Cobinamide => Adenosyl cobinamide. ATP + Cobinamide <=> Triphosphate + Adenosyl cobinamide (R07268, EC 2.5.1.17). Catalysed by cob(I)alamin adenosyltransferase: CA265_07490.

Modules complete in this genome:
- Heme biosynthesis, plants and bacteria, glutamate => heme (M00121)
